# Glyoxylate and dicarboxylate metabolism - Clostridium sp. AWRP
KEGG pathway clos00630
Organism: Clostridium sp. AWRP (Prokaryotes > Bacteria > Clostridia > Clostridium)
Genes are placed on KEGG's reference pathway by orthology. The organism may not use every step.
Class: Metabolism > Carbohydrate metabolism

[Propanoyl-CoA metabolism, propanoyl-CoA => succinyl-CoA (module M00741, partly present)]
Step 1: Propanoyl-CoA => (S)-Methylmalonyl-CoA. Reaction R01859. No gene is listed for this step.
Step 2: (S)-Methylmalonyl-CoA => (R)-Methylmalonyl-CoA. (R)-Methylmalonyl-CoA <=> (S)-Methylmalonyl-CoA (R02765, EC 5.1.99.1). Catalysed by methylmalonyl-CoA/ethylmalonyl-CoA epimerase: mce (DMR38_02865).
Step 3: (R)-Methylmalonyl-CoA <=> Succinyl-CoA (R00833, EC 5.4.99.2). Catalysed by methylmalonyl-CoA mutase, N-terminal domain: DMR38_02850; methylmalonyl-CoA mutase, C-terminal domain: DMR38_02855.

[Further reactions]
  Acetyl-CoA => Acetoacetyl-CoA. 2 Acetyl-CoA <=> CoA + Acetoacetyl-CoA (R00238, EC 2.3.1.9). Catalysed by acetyl-CoA C-acetyltransferase: DMR38_14755.
  (2S)-Ethylmalonyl-CoA <=> (2R)-Ethylmalonyl-CoA (R09979, EC 5.1.99.1). Catalysed by methylmalonyl-CoA/ethylmalonyl-CoA epimerase: mce.
  2-Phosphoglycolate => Glycolate. 2-Phosphoglycolate + H2O <=> Glycolate + Orthophosphate (R01334, EC 3.1.3.18). Catalysed by phosphoglycolate phosphatase: DMR38_01780.
  Glycolate + Oxygen <=> Glyoxylate + Hydrogen peroxide (R00475, EC 1.1.3.15). Catalysed by glycolate dehydrogenase FAD-linked subunit: DMR38_02685, DMR38_07040, DMR38_10400, DMR38_12035.
  Glycine => L-Serine. 5,10-Methylenetetrahydrofolate + Glycine + H2O <=> Tetrahydrofolate + L-Serine (R00945, EC 2.1.2.1). Catalysed by glycine hydroxymethyltransferase: DMR38_05785.
  Hydroxypyruvate => D-Glycerate. D-Glycerate + NAD+ <=> Hydroxypyruvate + NADH + H+ (R01388, EC 1.1.1.29). Catalysed by glycerate dehydrogenase: DMR38_09845, DMR38_16710.
  Glycine => Ammonia. Glycine + Tetrahydrofolate + NAD+ <=> 5,10-Methylenetetrahydrofolate + Ammonia + CO2 + NADH + H+ (R01221, EC 1.4.1.27). Catalysed by glycine cleavage system P protein (glycine dehydrogenase) subunit 1: DMR38_12400; glycine cleavage system P protein (glycine dehydrogenase) subunit 2: DMR38_12395; dihydrolipoyl dehydrogenase: lpdA (DMR38_18745); glycine cleavage system T protein (aminomethyltransferase): gcvT (DMR38_12410); glycine cleavage system H protein: DMR38_07975, gcvH (DMR38_12405), gcvH (DMR38_18715).
  L-Glutamate => L-threo-3-Methylaspartate. L-threo-3-Methylaspartate <=> L-Glutamate (R00262, EC 5.4.99.1). Catalysed by methylaspartate mutase sigma subunit: DMR38_20150; methylaspartate mutase epsilon subunit: DMR38_20140.
  L-threo-3-Methylaspartate => Mesaconate. L-threo-3-Methylaspartate <=> Mesaconate + Ammonia (R03696, EC 4.3.1.2). Catalysed by methylaspartate ammonia-lyase: DMR38_20135.
  Glycolate => Glyoxylate. Glycolate + Acceptor <=> Glyoxylate + Reduced acceptor (R00476, EC 1.1.99.14). Catalysed by glycolate dehydrogenase FAD-linked subunit: DMR38_02685, DMR38_07040, DMR38_10400, DMR38_12035.
  Glycolate <=> Glyoxylate. Glycolate + NAD+ <=> Glyoxylate + NADH + H+ (R00717, EC 1.1.1.29). Catalysed by glycerate dehydrogenase: DMR38_09845, DMR38_16710.
  L-Glutamate => L-Glutamine. ATP + L-Glutamate + Ammonia <=> ADP + Orthophosphate + L-Glutamine (R00253, EC 6.3.1.2). Catalysed by glutamine synthetase: DMR38_21060.
  L-Glutamine + 2-Oxoglutarate => L-Glutamate. 2 L-Glutamate + 2 Oxidized ferredoxin <=> L-Glutamine + 2-Oxoglutarate + 2 Reduced ferredoxin + 2 H+ (R00021, EC 1.4.7.1). Catalysed by glutamate synthase (ferredoxin): gltB (DMR38_08635).
  D-Glycerate <=> 2-Hydroxy-3-oxopropanoate. D-Glycerate + NAD+ <=> 2-Hydroxy-3-oxopropanoate + NADH + H+ (R01745, EC 1.1.1.60). Catalysed by 2-hydroxy-3-oxopropionate reductase: DMR38_00230, DMR38_14285.
  D-Glycerate <=> 2-Hydroxy-3-oxopropanoate. D-Glycerate + NADP+ <=> 2-Hydroxy-3-oxopropanoate + NADPH + H+ (R01747, EC 1.1.1.60). Catalysed by 2-hydroxy-3-oxopropionate reductase: DMR38_00230, DMR38_14285.
  D-Glycerate => 2-Phospho-D-glycerate. D-Glycerate + ATP <=> 2-Phospho-D-glycerate + ADP (R08572, EC 2.7.1.165). Catalysed by glycerate 2-kinase: DMR38_14295.
  4-Hydroxy-2-oxoglutarate <=> Pyruvate + Glyoxylate (R00470, EC 4.1.3.42). Catalysed by 2-dehydro-3-deoxyphosphogluconate aldolase / (4S)-4-hydroxy-2-oxoglutarate aldolase: DMR38_05850, eda (DMR38_06850), DMR38_15000.
  Ethylene glycol <=> Glycolaldehyde. Ethylene glycol + NAD+ <=> Glycolaldehyde + NADH + H+ (R01781, EC 1.1.1.77). Catalysed by lactaldehyde reductase: fucO (DMR38_14110).

[Modules complete in this genome]
  Glycine cleavage system (M00621)
